A KEGG organism pathway
Organism: Leminorella richardii (Prokaryotes > Bacteria > Enterobacteria > Leminorella)
Projected from a reference pathway through KEGG orthologs, so not all of it need apply to this organism.

Reaction sequence 1 (genes listed for only part of it)
Step 1: Sulfur-carrier protein => Adenylyl-[sulfur-carrier protein]. Sulfur-carrier protein + ATP <=> Adenylyl-[sulfur-carrier protein] + Diphosphate (R07459, EC 2.7.7.73). Catalysed by sulfur carrier protein ThiS adenylyltransferase: thiF (NCTC12151_00409).
Step 2: Adenylyl-[sulfur-carrier protein] => Thiocarboxy-[sulfur-carrier protein]. [Enzyme]-S-sulfanylcysteine + Adenylyl-[sulfur-carrier protein] + Reduced acceptor <=> AMP + Thiocarboxy-[sulfur-carrier protein] + [Enzyme]-cysteine + Acceptor (R07461, EC 2.8.1.4). Catalysed by tRNA uracil 4-sulfurtransferase: thiI (NCTC12151_02357).
Step 3: New starting compound: L-Tyrosine => Iminoglycine. L-Tyrosine + S-Adenosyl-L-methionine + Reduced acceptor <=> Iminoglycine + 4-Cresol + 5'-Deoxyadenosine + L-Methionine + Acceptor (R10246, EC 4.1.99.19). Catalysed by 2-iminoacetate synthase: thiH (NCTC12151_00406).
Step 4: 1-Deoxy-D-xylulose 5-phosphate + Iminoglycine + Thiocarboxy-[sulfur-carrier protein] => 2-[(2R,5Z)-2-Carboxy-4-methylthiazol-5(2H)-ylidene]ethyl phosphate. 1-Deoxy-D-xylulose 5-phosphate + Iminoglycine + Thiocarboxy-[sulfur-carrier protein] <=> 2-[(2R,5Z)-2-Carboxy-4-methylthiazol-5(2H)-ylidene]ethyl phosphate + Sulfur-carrier protein + 2 H2O (R10247, EC 2.8.1.10). Catalysed by thiazole synthase: thiG (NCTC12151_00407).
Step 5: 2-[(2R,5Z)-2-Carboxy-4-methylthiazol-5(2H)-ylidene]ethyl phosphate => 2-(2-Carboxy-4-methylthiazol-5-yl)ethyl phosphate. Reaction R09977. No gene is listed for this step.
Step 6: New starting compound: Aminoimidazole ribotide => 4-Amino-2-methyl-5-(phosphooxymethyl)pyrimidine. Aminoimidazole ribotide + S-Adenosyl-L-methionine <=> 4-Amino-2-methyl-5-(phosphooxymethyl)pyrimidine + 5'-Deoxyadenosine + L-Methionine + Formate + CO (R03472, EC 4.1.99.17). Catalysed by phosphomethylpyrimidine synthase: thiC (NCTC12151_00411).
Step 7: 4-Amino-2-methyl-5-(phosphooxymethyl)pyrimidine => 4-Amino-5-hydroxymethyl-2-methylpyrimidine diphosphate. ATP + 4-Amino-2-methyl-5-(phosphooxymethyl)pyrimidine <=> ADP + 4-Amino-5-hydroxymethyl-2-methylpyrimidine diphosphate (R04509, EC 2.7.4.7). Catalysed by hydroxymethylpyrimidine/phosphomethylpyrimidine kinase: thiD (NCTC12151_00960).
Step 8: 4-Amino-5-hydroxymethyl-2-methylpyrimidine diphosphate + 2-(2-Carboxy-4-methylthiazol-5-yl)ethyl phosphate => Thiamin monophosphate. 4-Amino-5-hydroxymethyl-2-methylpyrimidine diphosphate + 2-(2-Carboxy-4-methylthiazol-5-yl)ethyl phosphate <=> Thiamin monophosphate + Diphosphate + CO2 (R10712, EC 2.5.1.3). Catalysed by thiamine-phosphate pyrophosphorylase: thiE (NCTC12151_00410).
Step 9: Thiamin monophosphate => Thiamin diphosphate. ATP + Thiamin monophosphate <=> ADP + Thiamin diphosphate (R00617, EC 2.7.4.16). Catalysed by thiamine-monophosphate kinase: thiL (NCTC12151_02362).

Reaction sequence 2
Step 1: 5-(2-Hydroxyethyl)-4-methylthiazole => 4-Methyl-5-(2-phosphooxyethyl)thiazole. ATP + 5-(2-Hydroxyethyl)-4-methylthiazole <=> ADP + 4-Methyl-5-(2-phosphooxyethyl)thiazole (R04448, EC 2.7.1.50). Catalysed by hydroxyethylthiazole kinase: thiM (NCTC12151_00959).
Step 2: New starting compound: 4-Amino-5-hydroxymethyl-2-methylpyrimidine => 4-Amino-2-methyl-5-(phosphooxymethyl)pyrimidine. ATP + 4-Amino-5-hydroxymethyl-2-methylpyrimidine <=> ADP + 4-Amino-2-methyl-5-(phosphooxymethyl)pyrimidine (R03471, EC 2.7.1.49). Catalysed by hydroxymethylpyrimidine/phosphomethylpyrimidine kinase: thiD.
Step 3: 4-Amino-2-methyl-5-(phosphooxymethyl)pyrimidine => 4-Amino-5-hydroxymethyl-2-methylpyrimidine diphosphate. Reaction R04509 (thiD), as in step 7 of reaction sequence 1.
Step 4: 4-Amino-5-hydroxymethyl-2-methylpyrimidine diphosphate + 4-Methyl-5-(2-phosphooxyethyl)thiazole => Thiamin monophosphate. 4-Amino-5-hydroxymethyl-2-methylpyrimidine diphosphate + 4-Methyl-5-(2-phosphooxyethyl)thiazole <=> Diphosphate + Thiamin monophosphate (R03223, EC 2.5.1.3). Catalysed by thiamine-phosphate pyrophosphorylase: thiE.

Further reactions
  Thiamin monophosphate => Thiamine. Thiamin monophosphate + H2O <=> Thiamine + Orthophosphate (R02135, EC 3.1.3.1, 3.1.3.100). Catalysed by alkaline phosphatase: phoA (NCTC12151_01236); ribosome biogenesis GTPase / thiamine phosphate phosphatase: rsgA (NCTC12151_03141).
  Thiamin diphosphate => Thiamin monophosphate. Thiamin diphosphate + H2O <=> Thiamin monophosphate + Orthophosphate (R00615, EC 3.6.1.-). Catalysed by ribosome biogenesis GTPase / thiamine phosphate phosphatase: rsgA.
  Thiamin diphosphate => Thiamin triphosphate. Thiamin diphosphate + ADP <=> Thiamin triphosphate + AMP (R11319, EC 2.7.4.3). Catalysed by adenylate kinase: adk (NCTC12151_01193).
  D-Glyceraldehyde 3-phosphate + Pyruvate => 1-Deoxy-D-xylulose 5-phosphate. Pyruvate + D-Glyceraldehyde 3-phosphate <=> 1-Deoxy-D-xylulose 5-phosphate + CO2 (R05636, EC 2.2.1.7). Catalysed by 1-deoxy-D-xylulose-5-phosphate synthase: dxs_2 (NCTC12151_02361).
  [Enzyme]-cysteine + L-Cysteine => [Enzyme]-S-sulfanylcysteine. [Enzyme]-cysteine + L-Cysteine <=> [Enzyme]-S-sulfanylcysteine + L-Alanine (R07460, EC 2.8.1.7). Catalysed by cysteine desulfurase: iscS (NCTC12151_00865).

This pathway is Thiamine metabolism - Leminorella richardii.
KEGG pathway lri00730
Class: Metabolism > Metabolism of cofactors and vitamins

Modules complete in this genome
  Thiamine biosynthesis, prokaryotes, AIR (+ DXP/tyrosine) => TMP/TPP (M00127)
  Thiamine salvage pathway, HMP/HET => TMP (M00899)
